Reactions with no subsystem in Alicyclobacillus pomorum DSM 14955
Subsystem of EMBL GEMs Alicyclobacillus pomorum DSM 14955, a genome-scale metabolic model of Alicyclobacillus pomorum DSM 14955. It holds 29 reactions and 22 genes.

1. Alcohol dehydrogenase (propanol), EC 1.1.1.202
   NAD+ + 1-Propanol ⇌ H+ + NADH + Propanal  (cytosol)
   Genes: WP_026963773.1 or WP_035466969.1

2. Arsenate reductase (thioredoxin), EC 1.20.4.4
   Arsenate + Reduced thioredoxin → Arsenite + H2O + Oxidized thioredoxin  (cytosol)
   Genes: WP_026964656.1

3. 4 carboxymuconolactone decarboxylase, EC 4.1.1.44
   4-Carboxymuconolactone → CO2 + H+ + 5-Oxo-4,5-dihydrofuran-2-acetate  (cytosol)

4. Oxygen Independent coproporphyrinogen-III oxidase
   2 S-Adenosyl-L-methionine + Coproporphyrinogen III + 2 NADPH + 2 Ferredoxin (oxidized form 4:2) → 2 CO2 + 2 5'-Deoxyadenosine + 2 H+ + 2 L-Methionine + 2 NADP+ + Protoporphyrinogen IX + 2 Ferredoxin (reduced form 4:2)  (cytosol)
   Genes: WP_026965663.1

5. Biomass reaction
   0.000215957 10-Formyltetrahydrofolate + 0.497466 L-Alanine + 0.000215957 S-Adenosyl-L-methionine + 0.286451 L-Arginine + 0.233442 L-Asparagine + 0.233442 L-Aspartate + 52.4155 ATP + 0.00504062 Calcium + 0.00504062 Chloride + 0.000557809 CoA + 9.68419e-05 Co2+ + 0.129292 CTP + 0.000686609 Cu2+ + 0.0886878 L-Cysteine + 0.0253397 DATP + 0.0261638 DCTP + 0.0261638 DGTP + 0.0253397 DTTP + 0.000215957 FAD + 0.00650293 Fe2+ + 0.00756142 Fe3+ + 0.254849 L-Glutamine + 0.254849 L-Glutamate + 0.59329 Glycine + 0.208303 GTP + 47.0666 H2O + 0.0917461 L-Histidine + 0.281354 L-Isoleucine + 0.189029 Potassium + 0.436303 L-Leucine + 0.332324 L-Lysine + 0.148832 L-Methionine + 0.00840103 Magnesium + 0.000215957 5,10-Methylenetetrahydrofolate + 0.000669178 Mn2+ + 9.68419e-05 Menaquinol 8 + 0.00177318 NAD+ + 0.000432883 NADP+ + 0.179414 L-Phenylalanine + 0.214074 L-Proline + 0.000215957 Pyridoxal 5'-phosphate + 0.000215957 Riboflavin + 0.208977 L-Serine + 0.004201 Sulfate + 0.000215957 5,6,7,8-Tetrahydrofolate + 0.000215957 Thiamine diphosphate + 0.245675 L-Threonine + 0.0550478 L-Tryptophan + 0.133541 L-Tyrosine + 0.0968419 Undecaprenyl-diphospho-N-acetylmuramoyl-(N-acetylglucosamine)-L-ala-D-glu-meso-2,6-diaminopimeloyl-D-ala-D-ala + 0.139553 UTP + 0.409798 L-Valine + 0.000330231 Zinc → 52.2462 ADP + 52.2462 H+ + 52.242 Phosphate + 0.749462 Diphosphate  (cytosol)

6. Cysteine transaminase irreversible, EC 2.6.1.3
   L-Glutamate + Mercaptopyruvate → 2-Oxoglutarate + L-Cysteine  (cytosol)

7. SCYSSL
   2 Reduced glutathione + S-Sulfo-L-cysteine ⇌ L-Cysteine + Oxidized glutathione + H+ + Sulfite  (cytosol)

8. O succinylhomoserine lyase  L cysteine
   L-Cysteine + O-Succinyl-L-homoserine → H+ + Succinate + L Cystathionine  (cytosol)
   Genes: WP_026965448.1

9. Cystathionine g lyase
   H2O + L Cystathionine → 2-Oxobutanoate + L-Cysteine + Ammonium  (cytosol)
   Genes: WP_026963812.1

10. Cystathionine b lyase
   H2O + L Cystathionine → L-Homocysteine + Ammonium + Pyruvate  (cytosol)
   Genes: WP_026965447.1

11. Cystathionine b synthase
   L-Homocysteine + L-Serine → H2O + L Cystathionine  (cytosol)
   Genes: WP_051375164.1

12. 3 hydroxyacyl CoA dehydratase  3 hydroxydodecanoyl CoA
   (S)-3-Hydroxydodecanoyl-CoA ⇌ H2O + Trans Dodec 2 enoyl CoA  (cytosol)
   Genes: WP_026963783.1 or WP_084453507.1

13. NAD(P)H-flavin oxidoreductase, EC 1.5.1.39
   Reduced FMN + NADP+ → FMN + H+ + NADPH  (cytosol)
   Genes: WP_051375379.1

14. Glutathione peroxidase
   Oxidized glutathione + 2 H2O ⇌ 2 Reduced glutathione + Hydrogen peroxide  (extracellular space)
   Genes: WP_026964203.1

15. 3 hydroxyacyl CoA dehydrogenase  acetoacetyl CoA
   Acetoacetyl-CoA + H+ + NADH ⇌ NAD+ + S 3 Hydroxybutyryl CoA  (cytosol)
   Genes: WP_026963437.1 or WP_051375061.1

16. 3 hydroxyacyl CoA dehydratase  3 hydroxybutanoyl CoA
   S 3 Hydroxybutyryl CoA ⇌ Crotonoyl-CoA + H2O  (cytosol)
   Genes: WP_026963783.1 or WP_084453507.1

17. IMP cyclohydrolase, EC 3.5.4.10
   5-Formamido-1-(5-phospho-D-ribosyl)imidazole-4-carboxamide → H2O + IMP  (cytosol)
   Genes: WP_026964844.1

18. Acetohydroxy acid isomeroreductase, EC 1.1.1.86
   (S)-2-Acetolactate + H+ + NADPH → (R)-2,3-Dihydroxy-3-methylbutanoate + NADP+  (cytosol)
   Genes: WP_026963211.1

19. 3-ketoacyl-CoA thiolase, EC 2.3.1.9
   3-Oxohexanoyl-CoA + CoA → Acetyl-CoA + Butanoyl-CoA  (cytosol)
   Genes: WP_026963393.1

20. Hydroxymethylglutaryl CoA synthase (ir), EC 2.3.3.10
   Acetoacetyl-CoA + Acetyl-CoA + H2O → CoA + H+ + Hydroxymethylglutaryl CoA  (cytosol)

21. 3-ketoacyl-CoA thiolase, EC 2.3.1.9
   3-Oxooctanoyl-CoA + CoA → Acetyl-CoA + Hexanoyl-CoA (n-C6:0CoA)  (cytosol)
   Genes: WP_026963393.1

22. 3-ketoacyl-CoA thiolase, EC 2.3.1.9
   3-Oxodecanoyl-CoA + CoA → Acetyl-CoA + Octanoyl-CoA (n-C8:0CoA)  (cytosol)
   Genes: WP_026963393.1

23. 3-ketoacyl-CoA thiolase, EC 2.3.1.9
   3-Oxododecanoyl-CoA + CoA → Acetyl-CoA + Decanoyl-CoA (n-C10:0CoA)  (cytosol)
   Genes: WP_026963393.1

24. 3-ketoacyl-CoA thiolase, EC 2.3.1.9
   3-Oxotetradecanoyl-CoA + CoA → Acetyl-CoA + Dodecanoyl-CoA (n-C12:0CoA)  (cytosol)
   Genes: WP_026963393.1

25. 3-ketoacyl-CoA thiolase, EC 2.3.1.9
   3-Oxohexadecanoyl-CoA + CoA → Acetyl-CoA + Tetradecanoyl-CoA (n-C14:0CoA)  (cytosol)
   Genes: WP_026963393.1

26. Methylmalonate semialdehyde dehydrogenase
   CoA + NAD+ + 2R 2 Methyl 3 oxopropanoate → CO2 + NADH + Propanoyl-CoA  (cytosol)
   Genes: WP_026965471.1

27. Nicotinate phosphoribosyltransferase
   Nicotinate D-ribonucleotide + Diphosphate ⇌ H+ + Nicotinate + 5-Phospho-alpha-D-ribose 1-diphosphate  (cytosol)
   Genes: WP_084453385.1

28. Phosphoglycerate kinase
   3-Phospho-D-glyceroyl phosphate + ADP ⇌ 3-Phospho-D-glycerate + ATP  (cytosol)
   Genes: WP_026965103.1

29. Phosphoglycerate mutase, EC 5.4.2.12
   3-Phospho-D-glycerate ⇌ D-Glycerate 2-phosphate  (cytosol)
   Genes: WP_084453669.1 or WP_084453694.1